A KEGG organism pathway
Organism: Sedimentisphaera cyanobacteriorum L21-RPul-D3 (Prokaryotes > Bacteria > Planctomycetota > Sedimentisphaera)
Derived from the reference map by orthology, which does not show that the pathway is active here.

[Reactions]
L-Methionine => S-Adenosyl-L-methionine. Orthophosphate + Diphosphate + S-Adenosyl-L-methionine <=> ATP + L-Methionine + H2O (R00177, EC 2.5.1.6). Catalysed by S-adenosylmethionine synthetase: metK (L21SP3_00984).
cis-beta-D-Glucosyl-2-hydroxycinnamate => cis-2-Hydroxycinnamate. cis-beta-D-Glucosyl-2-hydroxycinnamate + H2O <=> cis-2-Hydroxycinnamate + D-Glucose (R04998, EC 3.2.1.21). Catalysed by beta-glucosidase: bglX (L21SP3_00019), bglB (L21SP3_00773), xyl3A (L21SP3_02116).
3-Dehydroshikimate => 3,5-Dehydroshikimate. 3-Dehydroshikimate + NADP+ <=> 3,5-Dehydroshikimate + NADPH + H+ (R12885, EC 1.1.1.25). Catalysed by 3-dehydroquinate dehydratase / shikimate dehydrogenase: aroE (L21SP3_01427).

The pathway described above: Biosynthesis of various plant secondary metabolites - Sedimentisphaera cyanobacteriorum L21-RPul-D3
KEGG pathway pbu00999
Class: Metabolism > Biosynthesis of other secondary metabolites
